Organism: Plenodomus tracheiphilus IPT5. Proteins placed by automatic annotation (unreviewed entries).

Sub-pathway: CTP from cytidine
Step 1 of 3: uridine/cytidine kinase (EC 2.7.1.48). Genes: T440DRAFT_464073 (A0A6A7BJQ1)
  uridine + ATP = UMP + ADP + H(+) [RHEA:16825]
  cytidine + ATP = CMP + ADP + H(+) [RHEA:24674]

Pathway: CTP biosynthesis via salvage pathway (pyrimidine metabolism) in Plenodomus tracheiphilus IPT5.
